# Toluene degradation - Candidatus Vallotiella adelgis
KEGG pathway vcv00623
Organism: Candidatus Vallotiella adelgis (Prokaryotes > Bacteria > Betaproteobacteria > Vallotiella)
The steps and any description are KEGG's general ones. This genome's genes are matched to them by orthology.
Class: Metabolism > Xenobiotics biodegradation and metabolism

Reactions:
3-Chloro-2-methyldienelactone => 3-Chloro-2-methylmaleylacetate. 3-Chloro-2-methyldienelactone + H2O <=> 3-Chloro-2-methylmaleylacetate (R09220, EC 3.1.1.45). Catalysed by carboxymethylenebutenolidase: clcD (GJV44_00863).
2-Chloro-5-methyl-cis-dienelactone => 2-Chloro-5-methylmaleylacetate. 2-Chloro-5-methyl-cis-dienelactone + H2O <=> 2-Chloro-5-methylmaleylacetate (R09222, EC 3.1.1.45). Catalysed by carboxymethylenebutenolidase: clcD.
